S-adenosyl-L-methionine biosynthesis in Mycobacterium paraffinicum

Class: Amino-acid biosynthesis. Proteins placed by automatic annotation (unreviewed entries).

Sub-pathway: S-adenosyl-L-methionine from L-methionine
Step 1 of 1: methionine adenosyltransferase (EC 2.5.1.6). Genes: metK (BRW65_07050, A0A1Q4HZ94)
  L-methionine + ATP + H2O = S-adenosyl-L-methionine + phosphate + diphosphate [RHEA:21080]
